A KEGG organism pathway
Organism: Algimonas porphyrae (Prokaryotes > Bacteria > Alphaproteobacteria > Algimonas)
Genes are placed on KEGG's reference pathway by orthology. The organism may not use every step.
Only part of this genome's gene assignments is listed here.

## Reaction sequence 1 (genes listed for only part of it)
1. Acetyl-CoA + Oxaloacetate <=> Citrate. Reaction R00351.
2. Citrate <=> cis-Aconitate. Citrate <=> cis-Aconitate + H2O (R01325, EC 4.2.1.3). Catalysed by aconitate hydratase A / 2-methylisocitrate dehydratase: acnA (AB6B39_02080).
3. cis-Aconitate <=> Isocitrate. Isocitrate <=> cis-Aconitate + H2O (R01900, EC 4.2.1.3). Catalysed by aconitate hydratase A / 2-methylisocitrate dehydratase: acnA.
4. Isocitrate => Glyoxylate. Reaction R00479.
5. Acetyl-CoA + Glyoxylate <=> (S)-Malate. (S)-Malate + CoA <=> Acetyl-CoA + H2O + Glyoxylate (R00472, EC 2.3.3.9). Catalysed by malate synthase: aceB (AB6B39_00505).
6. (S)-Malate <=> Oxaloacetate. (S)-Malate + NAD+ <=> Oxaloacetate + NADH + H+ (R00342, EC 1.1.1.37). Catalysed by malate dehydrogenase: mdh (AB6B39_11655).

## Reaction sequence 2
1. Propanoyl-CoA => (S)-Methylmalonyl-CoA. ATP + Propanoyl-CoA + HCO3- <=> ADP + Orthophosphate + (S)-Methylmalonyl-CoA (R01859, EC 6.4.1.3). Catalysed by propionyl-CoA carboxylase beta subunit: AB6B39_00160.
2. (S)-Methylmalonyl-CoA => (R)-Methylmalonyl-CoA. (R)-Methylmalonyl-CoA <=> (S)-Methylmalonyl-CoA (R02765, EC 5.1.99.1). Catalysed by methylmalonyl-CoA/ethylmalonyl-CoA epimerase: mce (AB6B39_10275).
3. (R)-Methylmalonyl-CoA <=> Succinyl-CoA (R00833, EC 5.4.99.2). Catalysed by methylmalonyl-CoA mutase: AB6B39_14410.

## Further reactions
- Acetyl-CoA => Acetoacetyl-CoA. 2 Acetyl-CoA <=> CoA + Acetoacetyl-CoA (R00238, EC 2.3.1.9). Catalysed by acetyl-CoA C-acetyltransferase: AB6B39_15310.
- (2S)-Ethylmalonyl-CoA <=> (2R)-Ethylmalonyl-CoA (R09979, EC 5.1.99.1). Catalysed by methylmalonyl-CoA/ethylmalonyl-CoA epimerase: mce.
- Glycine => L-Serine. 5,10-Methylenetetrahydrofolate + Glycine + H2O <=> Tetrahydrofolate + L-Serine (R00945, EC 2.1.2.1). Catalysed by glycine hydroxymethyltransferase: glyA (AB6B39_09150).
- Glycine => Ammonia. Glycine + Tetrahydrofolate + NAD+ <=> 5,10-Methylenetetrahydrofolate + Ammonia + CO2 + NADH + H+ (R01221, EC 1.4.1.27). Catalysed by dihydrolipoyl dehydrogenase: lpdA (AB6B39_07930), lpdA (AB6B39_13720); glycine cleavage system T protein (aminomethyltransferase): gcvT (AB6B39_06180); glycine cleavage system H protein: gcvH (AB6B39_06185).
- L-Glutamate => L-Glutamine. ATP + L-Glutamate + Ammonia <=> ADP + Orthophosphate + L-Glutamine (R00253, EC 6.3.1.2). Catalysed by glutamine synthetase: glnA (AB6B39_00345).
- Acetate => Acetyl-CoA. ATP + Acetate + CoA <=> AMP + Diphosphate + Acetyl-CoA (R00235, EC 6.2.1.1). Catalysed by acetyl-CoA synthetase: acs (AB6B39_04900).
- 4-Hydroxy-2-oxoglutarate <=> Pyruvate + Glyoxylate (R00470, EC 4.1.3.42). Catalysed by 2-dehydro-3-deoxyphosphogluconate aldolase / (4S)-4-hydroxy-2-oxoglutarate aldolase: eda (AB6B39_08585).
- N-Formylderivatives => Formate. 10-Formyltetrahydrofolate + H2O <=> Formate + Tetrahydrofolate (R00944, EC 3.5.1.10). Catalysed by formyltetrahydrofolate deformylase: purU (AB6B39_11580).

This pathway is Glyoxylate and dicarboxylate metabolism - Algimonas porphyrae.
KEGG pathway apop00630
Class: Metabolism > Carbohydrate metabolism

## Modules complete in this genome
- Glyoxylate cycle (M00012)
